Coenzyme metabolism > chlorophyll metabolism > chlorophyll catabolism > chlorophyll b reductase complex
Triticum aestivum, MapMan bin assignment (PLAZA 5.0)

Identifier: 7.13.2.4
Parent bin: Coenzyme metabolism > chlorophyll metabolism > chlorophyll catabolism
Child terms with annotated genes: Coenzyme metabolism > chlorophyll metabolism > chlorophyll catabolism > chlorophyll b reductase complex > component NYC1 (3); Coenzyme metabolism > chlorophyll metabolism > chlorophyll catabolism > chlorophyll b reductase complex > component NOL (5)

Coenzyme metabolism > chlorophyll metabolism > chlorophyll catabolism > chlorophyll b reductase complex > component NYC1 (3):
LOC123060773 LOC123069340 LOC123077855

Coenzyme metabolism > chlorophyll metabolism > chlorophyll catabolism > chlorophyll b reductase complex > component NOL (5):
LOC123095605 LOC123095931 LOC123138406 LOC123087369 LOC123087057
